Tetrahydrofolate biosynthesis in Anaerospora hongkongensis

Class: Cofactor biosynthesis. Proteins placed by automatic annotation (unreviewed entries).

Sub-pathway: 2-amino-4-hydroxy-6-hydroxymethyl-7,8-dihydropteridine diphosphate from 7,8-dihydroneopterin triphosphate
Step 3 of 4: dihydroneopterin aldolase (EC 4.1.2.25). Genes: EV210_104210 (A0A4R1PZD3)
  7,8-dihydroneopterin = 6-hydroxymethyl-7,8-dihydropterin + glycolaldehyde [RHEA:10540]
Step 4 of 4: 2-amino-4-hydroxy-6-hydroxymethyldihydropteridine diphosphokinase (EC 2.7.6.3). Genes: EV210_104211 (A0A4R1Q0J5)
  6-hydroxymethyl-7,8-dihydropterin + ATP = (7,8-dihydropterin-6-yl)methyl diphosphate + AMP + H(+) [RHEA:11412]

Sub-pathway: 7,8-dihydrofolate from 2-amino-4-hydroxy-6-hydroxymethyl-7,8-dihydropteridine diphosphate and 4-aminobenzoate
Step 1 of 2: dihydropteroate synthase (EC 2.5.1.15). Genes: EV210_104209 (A0A4R1Q339)
  (7,8-dihydropterin-6-yl)methyl diphosphate + 4-aminobenzoate = 7,8-dihydropteroate + diphosphate [RHEA:19949]

Not placed at a step:
Other members. Genes: EV210_10527 (A0A4R1Q6K1)
